Organism: Brevundimonas lenta. Proteins placed by automatic annotation (unreviewed entries).

Sub-pathway: UDP-N-acetyl-alpha-D-glucosamine from N-acetyl-alpha-D-glucosamine 1-phosphate
Step 1 of 1: UDP-N-acetylglucosamine diphosphorylase (EC 2.7.7.23); glucosamine-1-phosphate N-acetyltransferase (EC 2.3.1.157). Genes: glmU (GGR12_001988, A0A7W6JDH8)
  N-acetyl-alpha-D-glucosamine 1-phosphate + UTP + H(+) = UDP-N-acetyl-alpha-D-glucosamine + diphosphate [RHEA:13509]
  alpha-D-glucosamine 1-phosphate + acetyl-CoA = N-acetyl-alpha-D-glucosamine 1-phosphate + CoA + H(+) [RHEA:13725]

Pathway: UDP-N-acetyl-alpha-D-glucosamine biosynthesis (nucleotide-sugar biosynthesis) in Brevundimonas lenta.
